Pathway: Proteoglycans in cancer - Callithrix jacchus (white-tufted-ear marmoset)
KEGG pathway cjc05205
Organism: Callithrix jacchus (white-tufted-ear marmoset) (Eukaryotes > Animals > Mammals > Primates)
Derived from the reference map by orthology, which does not show that the pathway is active here.
Class: Human Diseases > Cancer: overview

Interactions and regulation (reference wiring, genes placed by orthology)
HPSE/HPSE2 changes state to SDC1.
SDC1 indirectly activates MAPK1/MAPK3 by phosphorylation.
MAPK1/MAPK3 indirectly induces expression of MMP9, PLAU and PLAUR.
MMP9 inhibits SDC1.
ERBB2 activates GRB2.
ERBB2 binds CD44.
CD44 activates VAV1/VAV3/VAV2.
CD44 binds Hyaluronic acid.
VAV1/VAV3/VAV2 activates RAC1/100895294 [RAC1].
GRB2 indirectly activates HRAS group (HRAS, KRAS, NRAS, RRAS, RRAS2, MRAS, 108591807 [NRAS], 100386626 [RRAS2], 100400537 [RRAS2], 128931276 [RRAS2]).
HRAS group activates BRAF/RAF1/ARAF.
BRAF/RAF1/ARAF activates MAP2K1/MAP2K2 by phosphorylation.
MAP2K1/MAP2K2 activates MAPK1/MAPK3 by phosphorylation.
SRC activates CTTN/HCLS1 by phosphorylation.
COL1A1/COL1A2 activates ITGA2/ITGB1.
VTN activates ITGAV/ITGB3.
VTN binds Heparan sulfate.
Heparan sulfate binds ITGA2/ITGB1.
SDC1 activates ITGAV/ITGB3.
CD44 binds CDC42 and IQGAP1.
IQGAP1 activates MAPK1/MAPK3.
MAPK1/MAPK3 phosphorylates ELK1 and ESR1.
ESR1 induces expression of CCND1/100399312 [CCND1].
ELK1 induces expression of CCND1/100399312 [CCND1].
CDC42 activates PAK1.
PAK1 binds FLNA and TIAM1.
TIAM1 activates RAC1/100895294 [RAC1].
RAC1/100895294 [RAC1] acts indirectly on PAK1.
The complex of CDC42 + IQGAP1 binds ACTB group (ACTB, ACTG1, 100388094 [ACTB_G1], 100398645 [ACTB_G1], 100401391 [ACTB_G1], 100404409 [ACTB_G1], 100406907 [ACTB_G1], 100410882 [ACTB_G1], 100412618 [ACTB_G1], 118150586 [ACTB_G1]).
FN1 binds Heparan sulfate.
FN1 activates ITGAV/ITGB5.
Binding domain for HGF in heparin/heparan sulfate binds HGF.
HGF activates MET.
MET activates GAB1 and GRB2.
BRAF/RAF1/ARAF indirectly activates MAPK1/MAPK3 by phosphorylation.
GAB1 activates PIK3CB group (PIK3CB, PIK3CD, PIK3CA, PIK3R1, PIK3R2, PIK3R3).
PIK3CB group indirectly activates AKT2/AKT3/AKT1 by phosphorylation.
CD44 activates TIAM1, ARHGEF1 and ARHGEF12.
ARHGEF12 activates RHOA/100404129 [RHOA].
RHOA/100404129 [RHOA] activates PLCE1.
PLCE1 acts indirectly on ITPR1/ITPR2/100390843 [ITPR3].
ITPR1/ITPR2/100390843 [ITPR3] indirectly activates CAMK2A group (CAMK2A, CAMK2D, CAMK2G, CAMK2B, LOC100391424).
CAMK2A group phosphorylates FLNA.
ARHGEF1 binds RHOA/100404129 [RHOA].
RHOA/100404129 [RHOA] binds ROCK1/ROCK2.
ROCK1/ROCK2 acts indirectly on ANK1/ANK2/ANK3.
ROCK1/ROCK2 activates GAB1, SLC9A1 and PPP1CB group (PPP1CB, PPP1CA, PPP1CC, PPP1R12A, PPP1R12B, PPP1R12C, 100391612 [PPP1C], 100410496 [PPP1C]) by phosphorylation.
ANK1/ANK2/ANK3 binds TIAM1.
FN1 activates ITGA5/ITGB1 and SDC2.
SDC2 activates EZR/KIAA1586, RDX and MSN.
EZR/KIAA1586 activates ACTB group.
MSN activates ACTB group.
RDX activates ACTB group.
SDC1 activates WNT1.
WNT1 activates FZD2 group (FZD2, FZD3, FZD4, FZD8, FZD5, FZD6, FZD7, FZD1, FZD10, FZD9).
FZD2 group indirectly activates CTNNB1.
CD44 binds ANK1/ANK2/ANK3.
ANK1/ANK2/ANK3 activates ITPR1/ITPR2/100390843 [ITPR3].
CD44 binds NANOG and TWIST1/TWIST2.
NANOG binds the complex of DDX5 + DROSHA and STAT3.
FN1 binds Binding domain for FGF2 in heparin/heparan sulfate.
FN1 activates SDC4.
Binding domain for FGF2 in heparin/heparan sulfate binds FGF2.
FGF2 activates FGFR1.
FGFR1 activates FRS2 and PLCG1/PLCG2.
PLCG1/PLCG2 indirectly activates PRKCA/PRKCB/PRKCG.
FRS2 indirectly activates the complex of GRB2 + PTPN11.
The complex of GRB2 + PTPN11 activates SOS2/SOS1.
SOS2/SOS1 activates HRAS group.
HRAS group indirectly activates MAPK1/MAPK3 by phosphorylation.
ITGA5/ITGB1 activates SRC.
SRC activates PTK2.
SDC4 activates PRKCA, NUDT16L1, PXN and PTK2.
The complex of EGFR + CAV1/CAV2/CAV3 acts indirectly on CD63.
Binding domain for FGF2 in heparin/heparan sulfate binds HBEGF.
FGFR1 indirectly activates MAPK1/MAPK3 by phosphorylation.
HBEGF activates EGFR.
EGFR indirectly activates MAPK1/MAPK3 by phosphorylation.
GPC1 activates HBEGF and FGF2.
DCN binds IGF1, EGFR, the complex of TLR2 + TLR4, ERBB2/ERBB3/ERBB4 and MET.
DCN inhibits TGFB1.
IGF1 binds IGF1R.
IGF1R activates PIK3CB group by phosphorylation.
PIK3CB group indirectly activates PDPK1.
AKT2/AKT3/AKT1 indirectly activates MTOR.
MTOR activates RPS6KB2/RPS6KB1 by phosphorylation.
RPS6KB2/RPS6KB1 activates the complex of EIF4B + RPS6 group (RPS6, 100393608 [RP-S6e], 100395673 [RP-S6e], 100398705 [RP-S6e], 103791583 [RP-S6e], 108589548 [RP-S6e], 118155347 [RP-S6e], 118155393 [RP-S6e]).
PDPK1 indirectly activates RPS6KB2/RPS6KB1.
EGFR indirectly activates CASP3 and MAPK1/MAPK3.
MAPK1/MAPK3 indirectly induces expression of CDKN1A.
ERBB2/ERBB3/ERBB4 indirectly inhibits CTNNB1, MYC and HIF1A.
MYC induces expression of TFAP4.
TFAP4 inhibits CDKN1A.
CTNNB1 induces expression of VEGFA.
HIF1A induces expression of VEGFA.
The complex of TLR2 + TLR4 indirectly induces expression of PDCD4, TNF and IL12B.
MET binds CBL.
CBL indirectly inhibits MYC, CTNNB1 and HIF1A.
CBL indirectly induces expression of TIMP3 and THBS1.
THBS1 inhibits MMP2 and MMP9.
MMP2 inhibits VEGFA.
VEGFA inhibits KDR.
MMP9 inhibits VEGFA.
TIMP3 inhibits MMP2 and MMP9.
Heparan sulfate binds WNT1 group (WNT1, WNT2B, WNT2, WNT3A, WNT3, WNT4, WNT5A, WNT5B, WNT6, WNT7A, WNT7B, WNT8A, WNT8B, WNT9B, WNT9A, WNT10B, WNT10A, WNT11, WNT16).
WNT1 group activates FZD2 group.
GPC3 activates IGF2 and WNT1 group.
IGF2 activates IGF1R.
IGF1R indirectly activates MAPK1/MAPK3 by phosphorylation.
SHH/IHH binds Heparan sulfate.
SHH/IHH activates GPC3.
SHH/IHH dissociates from PTCH1.
PTCH1 binds SMO.
LUM activates FASLG.
LUM inhibits MDM2/LOC100396301 and TGFB2.
FASLG activates FAS.
TGFB2 indirectly activates SMAD2 by phosphorylation.
MDM2/LOC100396301 inhibits TP53.
HSPG2 activates ITGA2/ITGB1 and VEGFA.
HSPG2 changes state to HSPG2.
ITGA2/ITGB1 activates PTPN6 and PRKACG group (PRKACG, PRKACA, PRKACB, 100407753 [PKA], 100408115 [PKA], 100409206 [PKA], 118151333 [PKA]).
PTPN6 inhibits KDR by dephosphorylation.
PRKACG group activates PTK2 by phosphorylation.
PTK2 activates MAPK11 group (MAPK11, MAPK12, MAPK14, MAPK13).
MAPK11 group activates HSPB2 by phosphorylation.
VEGFA activates KDR.
Heparan sulfate binds VEGFA.

Genes
WNT2B (100395234): protein Wnt-2b [K00182]
WNT2 (100411308): protein Wnt-2 [K00182]
WNT3A (100385309): protein Wnt-3a [K00312]
WNT3 (100398579): proto-oncogene Wnt-3 [K00312]
WNT4 (100387135): protein Wnt-4 [K00408]
WNT5A (100401066): protein Wnt-5a isoform X2 [K00444]
WNT5B (100405273): protein Wnt-5b [K00444]
WNT6 (100394855): protein Wnt-6 [K00445]
WNT7A (100387909): protein Wnt-7a [K00572]
WNT7B (100414221): protein Wnt-7b isoform X2 [K00572]
WNT8A (100402422): protein Wnt-8a [K00714]
WNT8B (100414921): protein Wnt-8b [K00714]
PIK3CB (100391655): phosphatidylinositol 4,5-bisphosphate 3-kinase catalytic subunit beta isoform isoform X2 [K00922; EC 2.7.1.153]
PIK3CD (100398849): phosphatidylinositol 4,5-bisphosphate 3-kinase catalytic subunit delta isoform isoform X1 [K00922; EC 2.7.1.153]
PIK3CA (100403494): phosphatidylinositol 4,5-bisphosphate 3-kinase catalytic subunit alpha isoform [K00922; EC 2.7.1.153]
WNT9B (100393646): protein Wnt-9b [K01064]
WNT9A (100397032): protein Wnt-9a isoform X2 [K01064]
PLCG1 (100397497): 1-phosphatidylinositol 4,5-bisphosphate phosphodiesterase gamma-1 [K01116; EC 3.1.4.11]
PLAU (100411934): urokinase-type plasminogen activator [K01348; EC 3.4.21.73]
WNT10B (100388949): protein Wnt-10b [K01357]
WNT10A (100395222): protein Wnt-10a [K01357]
100410974: LOW QUALITY PROTEIN: procathepsin L-like [K01365; EC 3.4.22.15]
CTSL (100412536): procathepsin L isoform X2 [K01365; EC 3.4.22.15]
WNT11 (100398625): protein Wnt-11 isoform X1 [K01384]
MMP2 (100387448): 72 kDa type IV collagenase isoform X1 [K01398; EC 3.4.24.24]
MMP9 (100415095): matrix metalloproteinase-9 [K01403; EC 3.4.24.35]
WNT16 (100387388): protein Wnt-16 isoform X1 [K01558]
CTNNB1 (100395047): catenin beta-1 isoform X1 [K02105]
CASP3 (100387570): caspase-3 isoform X2 [K02187; EC 3.4.22.56]
FZD2 (100409481): frizzled-2 [K02235]
FZD3 (100396334): frizzled-3 isoform X1 [K02329]
FZD4 (100403228): frizzled-4 isoform X1 [K02354]
FZD8 (100398598): frizzled-8 [K02375]
FZD5 (100410939): frizzled-5 [K02375]
FZD6 (100387077): frizzled-6 [K02376]
FZD7 (100401631): frizzled-7 [K02432]
FZD1 (100404550): frizzled-1 [K02432]
PIK3R1 (100392639): phosphatidylinositol 3-kinase regulatory subunit alpha isoform X2 [K02649]
PIK3R2 (100406689): phosphatidylinositol 3-kinase regulatory subunit beta [K02649]
PIK3R3 (100414659): phosphatidylinositol 3-kinase regulatory subunit gamma isoform X2 [K02649]
PRKCA (100391814): protein kinase C alpha type [K02677; EC 2.7.11.13]
HRAS (100406017): GTPase HRas [K02833]
FZD10 (100398976): frizzled-10 [K02842]
FZD9 (100403975): frizzled-9 [K02842]
100393608: 40S ribosomal protein S6-like [K02991]
100395673: 40S ribosomal protein S6-like [K02991]
100398705: 40S ribosomal protein S6-like [K02991]
RPS6 (100412650): 40S ribosomal protein S6 [K02991]
103791583: 40S ribosomal protein S6-like [K02991]
108589548: 40S ribosomal protein S6-like [K02991]
118155347: 40S ribosomal protein S6 [K02991]
118155393: 40S ribosomal protein S6 [K02991]
SOS2 (100410124): son of sevenless homolog 2 isoform X1 [K03099]
SOS1 (100414931): son of sevenless homolog 1 isoform X1 [K03099]
TNF (100397484): tumor necrosis factor [K03156]
WNT1 (100389319): proto-oncogene Wnt-1 [K03209]
EIF4B (100401147): eukaryotic translation initiation factor 4B isoform X1 [K03258]
DROSHA (100414839): ribonuclease 3 isoform X1 [K03685; EC 3.1.26.3]
PLAUR (100394943): urokinase plasminogen activator surface receptor isoform X1 [K03985]
PRKACG (100392123): LOW QUALITY PROTEIN: cAMP-dependent protein kinase catalytic subunit gamma [K04345; EC 2.7.11.11]
PRKACA (100400737): LOW QUALITY PROTEIN: cAMP-dependent protein kinase catalytic subunit alpha [K04345; EC 2.7.11.11]
PRKACB (100407692): cAMP-dependent protein kinase catalytic subunit beta isoform X1 [K04345; EC 2.7.11.11]
100407753: cAMP-dependent protein kinase catalytic subunit alpha [K04345; EC 2.7.11.11]
100408115: cAMP-dependent protein kinase catalytic subunit gamma-like [K04345; EC 2.7.11.11]
100409206: cAMP-dependent protein kinase catalytic subunit gamma-like [K04345; EC 2.7.11.11]
118151333: cAMP-dependent protein kinase catalytic subunit alpha-like [K04345; EC 2.7.11.11]
EGFR (100412158): epidermal growth factor receptor isoform X1 [K04361; EC 2.7.10.1]
FGFR1 (100390192): fibroblast growth factor receptor 1 isoform X5 [K04362; EC 2.7.10.1]
GRB2 (100395682): growth factor receptor-bound protein 2 [K04364]
BRAF (100403091): serine/threonine-protein kinase B-raf isoform X2 [K04365; EC 2.7.11.1]
RAF1 (100415300): RAF proto-oncogene serine/threonine-protein kinase isoform X1 [K04366; EC 2.7.11.1]
MAP2K1 (100387394): dual specificity mitogen-activated protein kinase kinase 1 isoform X1 [K04368; EC 2.7.12.2]
MAP2K2 (100393991): dual specificity mitogen-activated protein kinase kinase 2 [K04369; EC 2.7.12.2]
MAPK1 (100400700): mitogen-activated protein kinase 1 [K04371; EC 2.7.11.24]
MAPK3 (100404815): mitogen-activated protein kinase 3 [K04371; EC 2.7.11.24]
ELK1 (100393766): ETS domain-containing protein Elk-1 [K04375]
MYC (100407754): myc proto-oncogene protein [K04377]
FASLG (100404850): tumor necrosis factor ligand superfamily member 6 [K04389]
FAS (100397803): tumor necrosis factor receptor superfamily member 6 precursor [K04390]
RAC1 (100404109): ras-related C3 botulinum toxin substrate 1 isoform X1 [K04392]
100895294: LOW QUALITY PROTEIN: ras-related C3 botulinum toxin substrate 1-like [K04392]
CDC42 (100404291): cell division control protein 42 homolog isoform X1 [K04393]
PAK1 (100392970): serine/threonine-protein kinase PAK 1 [K04409; EC 2.7.11.1]
FLNA (100385221): filamin-A isoform X1 [K04437]
MAPK11 (100396611): mitogen-activated protein kinase 11 [K04441; EC 2.7.11.24]
MAPK12 (100396967): mitogen-activated protein kinase 12 [K04441; EC 2.7.11.24]
MAPK14 (100404377): mitogen-activated protein kinase 14 isoform X2 [K04441; EC 2.7.11.24]
MAPK13 (100405093): mitogen-activated protein kinase 13 isoform X1 [K04441; EC 2.7.11.24]
TP53 (100415710): cellular tumor antigen p53 isoform X1 [K04451]
AKT2 (100388080): RAC-beta serine/threonine-protein kinase isoform X1 [K04456; EC 2.7.11.1]
AKT3 (100399039): RAC-gamma serine/threonine-protein kinase isoform X6 [K04456; EC 2.7.11.1]
AKT1 (100404447): RAC-alpha serine/threonine-protein kinase isoform X1 [K04456; EC 2.7.11.1]
SMAD2 (100396826): mothers against decapentaplegic homolog 2 isoform X1 [K04500]
100399312: G1/S-specific cyclin-D1-like [K04503]
CCND1 (103796419): G1/S-specific cyclin-D1 [K04503]
RHOA (100393236): transforming protein RhoA [K04513]
100404129: transforming protein RhoA-like [K04513]
ROCK1 (100394652): rho-associated protein kinase 1 isoform X1 [K04514; EC 2.7.11.39]
CAMK2A (100390938): calcium/calmodulin-dependent protein kinase type II subunit alpha isoform X1 [K04515; EC 2.7.11.17]
LOC100391424 (100391424): calcium\/calmodulin-dependent protein kinase type II subunit delta-like [K04515; EC 2.7.11.17]
CAMK2D (100397956): calcium/calmodulin-dependent protein kinase type II subunit delta isoform X9 [K04515; EC 2.7.11.17]
CAMK2G (100405903): calcium/calmodulin-dependent protein kinase type II subunit gamma isoform X1 [K04515; EC 2.7.11.17]
CAMK2B (100410352): calcium/calmodulin-dependent protein kinase type II subunit beta isoform X4 [K04515; EC 2.7.11.17]
DCN (100405391): decorin [K04660]
RPS6KB2 (100397180): ribosomal protein S6 kinase beta-2 [K04688; EC 2.7.11.1]
RPS6KB1 (100409247): ribosomal protein S6 kinase beta-1 isoform X3 [K04688; EC 2.7.11.1]
STAT3 (100389282): signal transducer and activator of transcription 3 isoform X1 [K04692]
CBL (100408313): E3 ubiquitin-protein ligase CBL isoform X2 [K04707; EC 2.3.2.27]
ITPR1 (100385763): inositol 1,4,5-trisphosphate receptor type 1 [K04958]
ITPR2 (118144170): inositol 1,4,5-trisphosphate receptor type 2 isoform X1 [K04959]
100390843: inositol 1,4,5-trisphosphate receptor type 3 isoform X1 [K04960]
ERBB2 (100391332): receptor tyrosine-protein kinase erbB-2 isoform X1 [K05083; EC 2.7.10.1]
ERBB3 (100409758): receptor tyrosine-protein kinase erbB-3 [K05084; EC 2.7.10.1]
ERBB4 (100402965): receptor tyrosine-protein kinase erbB-4 isoform X1 [K05085; EC 2.7.10.1]
IGF1R (100408399): insulin-like growth factor 1 receptor isoform X3 [K05087; EC 2.7.10.1]
KDR (100407045): vascular endothelial growth factor receptor 2 isoform X1 [K05098; EC 2.7.10.1]
MET (100408551): hepatocyte growth factor receptor [K05099; EC 2.7.10.1]
IL12B (100395403): interleukin-12 subunit beta [K05425]
VEGFA (100389629): vascular endothelial growth factor A isoform X1 [K05448]
IGF1 (100394985): insulin-like growth factor I isoform X2 [K05459]
HGF (100385966): hepatocyte growth factor isoform X2 [K05460]
100388094: actin, cytoplasmic 2 [K05692]
100398645: actin, cytoplasmic 2-like [K05692]
100401391: actin, cytoplasmic 2-like [K05692]
100404409: actin, cytoplasmic 1-like [K05692]
ACTB (100406296): actin, cytoplasmic 1 [K05692]
100406907: actin, cytoplasmic 2-like [K05692]
ACTG1 (100409006): actin, cytoplasmic 2 [K05692]
100410882: actin, cytoplasmic 2-like [K05692]
100412618: actin, cytoplasmic 1 [K05692]
118150586: actin, cytoplasmic 2-like [K05692]
PTPN6 (100410231): tyrosine-protein phosphatase non-receptor type 6 isoform X1 [K05697; EC 3.1.3.48]
SRC (100386165): proto-oncogene tyrosine-protein kinase Src isoform X1 [K05704; EC 2.7.10.2]
FN1 (100405983): fibronectin isoform X2 [K05717]
ITGB1 (100394145): integrin beta-1 isoform X1 [K05719]
PTK2 (100395283): focal adhesion kinase 1 isoform X9 [K05725; EC 2.7.10.2]
VAV1 (100388432): proto-oncogene vav [K05730]
VAV3 (100390165): guanine nucleotide exchange factor VAV3 isoform X4 [K05730]
VAV2 (100406408): guanine nucleotide exchange factor VAV2 isoform X1 [K05730]
TIAM1 (100390844): rho guanine nucleotide exchange factor TIAM1 isoform X1 [K05731]
SLC9A1 (100388466): sodium/hydrogen exchanger 1 [K05742]
PXN (103795442): paxillin isoform X1 [K05760]
RDX (100405284): radixin isoform X1 [K05762]
MSN (100397751): moesin isoform X1 [K05763]
PLCG2 (100390347): 1-phosphatidylinositol 4,5-bisphosphate phosphodiesterase gamma-2 [K05859; EC 3.1.4.11]
PLCE1 (100385383): 1-phosphatidylinositol 4,5-bisphosphate phosphodiesterase epsilon-1 isoform X1 [K05860; EC 3.1.4.11]
CTTN (100411333): src substrate cortactin isoform X1 [K06106]
HCLS1 (100411356): hematopoietic lineage cell-specific protein [K06106]
PTCH1 (100410387): protein patched homolog 1 isoform X1 [K06225]
SMO (100394403): smoothened homolog isoform X1 [K06226]
COL1A1 (100386176): collagen alpha-1(I) chain [K06236]
COL1A2 (100411438): collagen alpha-2(I) chain isoform X1 [K06236]
VTN (100401491): vitronectin [K06251]
HSPG2 (100413695): basement membrane-specific heparan sulfate proteoglycan core protein isoform X5 [K06255]
CD44 (100390910): CD44 antigen isoform X17 [K06256]
SDC1 (100391274): syndecan-1 [K06257]
100391612: serine/threonine-protein phosphatase PP1-gamma catalytic subunit-like [K06269; EC 3.1.3.16]
PPP1CB (100394435): serine/threonine-protein phosphatase PP1-beta catalytic subunit isoform X1 [K06269; EC 3.1.3.16]
PPP1CA (100396453): serine/threonine-protein phosphatase PP1-alpha catalytic subunit [K06269; EC 3.1.3.16]
PPP1CC (100402258): serine/threonine-protein phosphatase PP1-gamma catalytic subunit [K06269; EC 3.1.3.16]
100410496: serine/threonine-protein phosphatase PP1-gamma catalytic subunit-like [K06269; EC 3.1.3.16]
PPP1R12A (100393191): protein phosphatase 1 regulatory subunit 12A isoform X2 [K06270]
PDPK1 (100389944): 3-phosphoinositide-dependent protein kinase 1 isoform X4 [K06276; EC 2.7.11.1]
CAV1 (100407940): caveolin-1 isoform X2 [K06278]
ITGA2 (100403636): integrin alpha-2 isoform X1 [K06481]
ITGA5 (100386674): integrin alpha-5 [K06484]
ITGAV (100389906): integrin alpha-V [K06487]
ITGB3 (100386042): integrin beta-3 isoform X1 [K06493]
CD63 (100402379): CD63 antigen [K06497]
ITGB5 (100395279): integrin beta-5 isoform X1 [K06588]
CDKN1A (100894215): cyclin-dependent kinase inhibitor 1 [K06625]
LOC100396301 (100396301): E3 ubiquitin-protein ligase Mdm2-like isoform X1 [K06643; EC 2.3.2.27]
MDM2 (100415620): E3 ubiquitin-protein ligase Mdm2 isoform X1 [K06643; EC 2.3.2.27]
MTOR (100406608): serine/threonine-protein kinase mTOR [K07203; EC 2.7.11.1]
PTPN11 (100414905): tyrosine-protein phosphatase non-receptor type 11 isoform X3 [K07293; EC 3.1.3.48]
ARHGEF12 (100411450): rho guanine nucleotide exchange factor 12 isoform X1 [K07532]
KRAS (118144179): GTPase KRas isoform X2 [K07827]
NRAS (100414782): GTPase NRas isoform X2 [K07828]
108591807: GTPase NRas-like [K07828]
RRAS (100413772): ras-related protein R-Ras [K07829]
100386626: Ras-related protein R-Ras2 [K07830]
100400537: Ras-related protein R-Ras2 [K07830]
RRAS2 (100401286): ras-related protein R-Ras2 isoform X2 [K07830]
128931276: Ras-related protein R-Ras2 [K07830]
MRAS (100390332): ras-related protein M-Ras isoform X2 [K07831]
HPSE (100402671): heparanase isoform X4 [K07964; EC 3.2.1.166]
HPSE2 (100407598): heparanase 2 [K07965; EC 3.2.1.-]
EZR (100404022): ezrin isoform X2 [K08007]
KIAA1586 (100415118): LOW QUALITY PROTEIN: ezrin [K08007]
GPC1 (100387490): glypican-1 isoform X1 [K08107]
GPC3 (100401118): glypican-3 isoform X1 [K08109]
LUM (100406248): lumican [K08122]
HIF1A (100411678): hypoxia-inducible factor 1-alpha isoform X1 [K08268]
HBEGF (100392997): proheparin-binding EGF-like growth factor [K08523]
ESR1 (100385918): estrogen receptor isoform X1 [K08550]
ARAF (100387961): serine/threonine-protein kinase A-Raf isoform X1 [K08845; EC 2.7.11.1]
TWIST1 (100405997): twist-related protein 1 [K09069]
TWIST2 (100415483): twist-related protein 2 [K09069]
TFAP4 (100391868): transcription factor AP-4 isoform X2 [K09108]
ANK2 (100398667): ankyrin-2 [K09255]
ANK3 (100408683): ankyrin-3 [K09259]
HOXD10 (100408283): homeobox protein Hox-D10 [K09295]
HSPB2 (100409769): heat shock protein beta-2 [K09543]
GAB1 (100406544): GRB2-associated-binding protein 1 isoform X1 [K09593]
TLR2 (100404611): toll-like receptor 2 [K10159]
TLR4 (100399012): toll-like receptor 4 isoform X1 [K10160]
NANOG (100399586): homeobox protein NANOG isoform X1 [K10164]
ANK1 (100388861): ankyrin-1 [K10380]
SHH (100395600): sonic hedgehog protein [K11988]
IHH (100396668): indian hedgehog protein [K11989]
PPP1R12B (100404247): protein phosphatase 1 regulatory subunit 12B isoform X6 [K12329]
ARHGEF1 (100409602): LOW QUALITY PROTEIN: rho guanine nucleotide exchange factor 1 [K12330]
FRS2 (100395245): fibroblast growth factor receptor substrate 2 isoform X1 [K12461]
DDX5 (100396762): probable ATP-dependent RNA helicase DDX5 isoform X1 [K12823; EC 5.6.2.7]
CAV2 (100414174): caveolin-2 isoform X1 [K12958]
CAV3 (100405927): caveolin-3 [K12959]
TGFB1 (100401979): transforming growth factor beta-1 proprotein isoform X2 [K13375]
TGFB2 (100390586): transforming growth factor beta-2 proprotein isoform X2 [K13376]
IGF2 (100393815): insulin-like growth factor II isoform X2 [K13769]
SDC2 (100412319): syndecan-2 isoform X1 [K16336]
SDC4 (100401106): syndecan-4 [K16338]
IQGAP1 (100398711): ras GTPase-activating-like protein IQGAP1 isoform X1 [K16848]
THBS1 (100390178): thrombospondin-1 [K16857]
PDCD4 (100413000): LOW QUALITY PROTEIN: programmed cell death protein 4 [K16865]
TIMP3 (100410397): metalloproteinase inhibitor 3 [K16866]
NUDT16L1 (100396699): NUDT16-like protein 1 [K16867]
ROCK2 (100408337): rho-associated protein kinase 2 isoform X1 [K17388; EC 2.7.11.39]
PPP1R12C (100407435): protein phosphatase 1 regulatory subunit 12C isoform X1 [K17457]
FGF2 (118152209): fibroblast growth factor 2 isoform X1 [K18497]
PRKCB (100410136): protein kinase C beta type isoform X1 [K19662; EC 2.7.11.13]
PRKCG (100404028): protein kinase C gamma type isoform X1 [K19663; EC 2.7.11.13]
